A KEGG organism pathway
Organism: Sanguibacter sp. HDW7 (Prokaryotes > Bacteria > Actinomycetota > Sanguibacter)
Derived from the reference map by orthology, which does not show that the pathway is active here.

[Genes]
G7063_07240: anthranilate synthase component I [K01657; EC 4.1.3.27]
G7063_01685: 3-deoxy-7-phosphoheptulonate synthase [K01626; EC 2.5.1.54]
G7063_08715: 3-deoxy-7-phosphoheptulonate synthase class II [K01626; EC 2.5.1.54]
G7063_02290: chorismate-binding protein [K13063; EC 2.6.1.86]
G7063_09145: response regulator transcription factor [K07667]
G7063_00945: LPXTG cell wall anchor domain-containing protein [K20276]
G7063_11720: isopeptide-forming domain-containing fimbrial protein [K20276]
G7063_05800: AMP-binding protein [K01897; EC 6.2.1.3]
G7063_07955: AMP-binding protein [K01897; EC 6.2.1.3]
G7063_08265: AMP-binding protein [K01897; EC 6.2.1.3]
G7063_08740: long-chain fatty acid--CoA ligase [K01897; EC 6.2.1.3]
G7063_01755: Crp/Fnr family transcriptional regulator [K10914]
G7063_10220: cellulase family glycosylhydrolase [K01218; EC 3.2.1.78]
G7063_07510: formylglycine-generating enzyme family protein [K20333]
ribD (G7063_07850): bifunctional diaminohydroxyphosphoribosylaminopyrimidine deaminase/5-amino-6-(5-phosphoribosylamino)uracil reductase RibD [K11752; EC 3.5.4.26, 1.1.1.193]
G7063_00365: ABC transporter substrate-binding protein [K02035]
G7063_01700: ABC transporter substrate-binding protein [K02035]
G7063_14775: ABC transporter substrate-binding protein [K02035]
G7063_00360: ABC transporter permease [K02033]
G7063_01715: ABC transporter permease [K02033]
G7063_11910: ABC transporter permease [K02033]
G7063_14780: ABC transporter permease [K02033]
G7063_00355: ABC transporter permease [K02034]
G7063_01720: ABC transporter permease [K02034]
G7063_11905: dipeptide/oligopeptide/nickel ABC transporter permease/ATP-binding protein [K02031]
G7063_14785: ABC transporter permease [K02034]
G7063_00350: ABC transporter ATP-binding protein [K02031]
G7063_01705: ABC transporter ATP-binding protein [K02031]
G7063_10760: ABC transporter ATP-binding protein [K02031]
G7063_14790: ABC transporter ATP-binding protein [K02031]
G7063_11900: ABC transporter ATP-binding protein [K02032]
yidC (G7063_14880): membrane protein insertase YidC [K03217]
secE (G7063_02980): preprotein translocase subunit SecE [K03073]
secG (G7063_07415): preprotein translocase subunit SecG [K03075]
secY (G7063_03250): preprotein translocase subunit SecY [K03076]
yajC (G7063_08150): preprotein translocase subunit YajC [K03210]
secA (G7063_04045): preprotein translocase subunit SecA [K03070; EC 7.4.2.8]
ftsY (G7063_05930): signal recognition particle-docking protein FtsY [K03110]
ffh (G7063_05950): signal recognition particle protein [K03106; EC 3.6.5.4]

The pathway described above: Quorum sensing - Sanguibacter sp. HDW7
KEGG pathway sanw02024
Class: Cellular Processes > Cellular community - prokaryotes
